Organism: Corynebacterium glaucum. Proteins placed by automatic annotation (unreviewed entries).

Sub-pathway: L-seryl-tRNA(Sec) from L-serine and tRNA(Sec)
Step 1 of 1: serine--tRNA ligase (EC 6.1.1.11). Genes: serS (CGLAU_11550, A0A1Q2HZG9)
  tRNA(Sec) + L-serine + ATP = L-seryl-tRNA(Sec) + AMP + diphosphate + H(+) [RHEA:42580]
  tRNA(Ser) + L-serine + ATP = L-seryl-tRNA(Ser) + AMP + diphosphate + H(+) [RHEA:12292]

Pathway: selenocysteinyl-tRNA(Sec) biosynthesis (aminoacyl-trna biosynthesis) in Corynebacterium glaucum.
